EMBL GEMs Lonsdalea quercina subsp quercina ATCC 29281, a genome-scale metabolic model of Lonsdalea quercina subsp quercina ATCC 29281: subsystems with one or two reactions
The model file names no subsystems; reactions are grouped by the subsystem or pathway that their identifiers have in BiGG, VMH, KEGG or MetaCyc, so a group may be only a fragment of its pathway.

1. 4-Aminobutyraldehyde:NAD+ oxidoreductase, EC 1.2.1.3
   4-Aminobutanal + H2O + Nicotinamide adenine dinucleotide phosphate => 4-Aminobutanoate + 2 H+ + Nicotinamide adenine dinucleotide phosphate - reduced  (cytosol)
   Genes: WP_026743286.1 or exaC [WP_026743863_1]
Subsystem: Urea cycle and metabolism of amino groups

1. Acetolactate decarboxylase, EC 4.1.1.5
   (S)-2-Acetolactate + H+ => CO2 + R Acetoin  (cytosol)
   Genes: WP_026742120.1
Subsystem: Carbohydrate Metabolism

1. Acyl Carrier Protein Synthase, EC 3.6.1.-
   Coenzyme A + H2O => 2 H+ + Pantetheine 4'-phosphate + Adenosine 3',5'-bisphosphate  (cytosol)
   Genes: WP_051625502.1
2. Oxygen Independent coproporphyrinogen-III oxidase
   2 S-Adenosyl-L-methionine + Coproporphyrinogen III + 2 Nicotinamide adenine dinucleotide phosphate - reduced + 2 Ferredoxin (oxidized form 4:2) => 2 CO2 + 2 5'-Deoxyadenosine + 2 H+ + 2 L-Methionine + 2 Nicotinamide adenine dinucleotide phosphate + Protoporphyrinogen IX + 2 Ferredoxin (reduced form 4:2)  (cytosol)
   Genes: hutW [WP_026743713_1]
Subsystem: Vitamins and Cofactor Biosynthesis

1. D-alanine transaminase, EC 2.6.1.21
   2-Oxoglutarate + D-Alanine <=> D-Glutamate + Pyruvate  (cytosol)
   Genes: BLU64_RS06550 [WP_026743510_1]
Subsystem: Stickland Reaction

1. Alcohol dehydrogenase  glycerol  NADP, EC 1.1.1.72
   D-Glyceraldehyde + H+ + Nicotinamide adenine dinucleotide phosphate - reduced => Glycerol + Nicotinamide adenine dinucleotide phosphate  (cytosol)
   Genes: BLU64_RS06815 [WP_026744139_1]
2. D-Glyceraldehyde dehydrogenase, EC 1.2.1.3
   D-Glyceraldehyde + H2O + Nicotinamide adenine dinucleotide => (R)-Glycerate + 2 H+ + Nicotinamide adenine dinucleotide - reduced  (cytosol)
   Genes: WP_026743286.1 or exaC [WP_026743863_1]
Subsystem: Glycerolipid metabolism

1. Aldehyde dehydrogenase  formaldehyde  NAD, EC 1.2.1.46
   Formaldehyde + H2O + Nicotinamide adenine dinucleotide => Formate + 2 H+ + Nicotinamide adenine dinucleotide - reduced  (cytosol)
   Genes: WP_026741489.1
Subsystem: Redox Metabolism

1. B alanine pyruvate aminotransferase, EC 2.6.1.18
   Beta-Alanine + Pyruvate <=> L-Alanine + Malonate semialdehyde  (cytosol)
Subsystem: beta-Alanine metabolism

1. Betaine-aldehyde dehydrogenase, EC 1.2.1.8
   Betaine aldehyde + H2O + Nicotinamide adenine dinucleotide => Glycine betaine + 2 H+ + Nicotinamide adenine dinucleotide - reduced  (cytosol)
   Genes: WP_026742652.1
Subsystem: Glycine, serine and threonine metabolism

1. Betaine-aldehyde dehydrogenase, EC 1.2.1.8
   Betaine aldehyde + H2O + Nicotinamide adenine dinucleotide phosphate => Glycine betaine + 2 H+ + Nicotinamide adenine dinucleotide phosphate - reduced  (cytosol)
   Genes: WP_026742652.1
Subsystem: Alternate Carbon and Nitrogen source, Amines and Polyamines Metabolism

1. Cellobiose phosphorylase, EC 2.4.1.20
   Phosphate + Cellobiose <=> D-Glucose 1-phosphate + D-Glucose  (cytosol)
   Genes: WP_081825704.1
Subsystem: Cellulose Metabolism

1. Choline dehydrogenase, EC 1.1.1.1
   Choline + Nicotinamide adenine dinucleotide => Betaine aldehyde + H+ + Nicotinamide adenine dinucleotide - reduced  (cytosol)
   Genes: WP_026742453.1 or yiaY [WP_026742577_1]
Subsystem: Other Amino Acid Metabolism

1. Adenylate kinase
   CMP + CTP <=> 2 CDP  (cytosol)
   Genes: adk [WP_026742835_1]
2. Adenylate kinase
   CTP + DCMP <=> CDP + DCDP  (cytosol)
   Genes: adk [WP_026742835_1]
Subsystem: Nucleotides

1. D alanyl aminopeptidase, EC 3.4.13.22
   D-Alanyl-D-alanine + H2O => 2 D-Alanine  (extracellular space)
   Genes: WP_026743895.1
2. Gamma glutamyltransferase, EC 3.4.19, 3.4.19.13
   Reduced glutathione + H2O <=> Cys-Gly + L-Glutamate  (extracellular space)
   Genes: WP_026743310.1
Subsystem: Amino acids and related molecules

1. FAO10
   ATP + 9 Coenzyme A + 7 Flavin adenine dinucleotide oxidized + 8 H2O + 8 Nicotinamide adenine dinucleotide + Octadecenoate (n-C18:1) => 9 Acetyl-CoA + AMP + 7 Flavin adenine dinucleotide reduced + 8 H+ + 8 Nicotinamide adenine dinucleotide - reduced + Diphosphate  (cytosol)
2. Fatty acid oxidation (octadecanoate)
   ATP + 9 Coenzyme A + 8 Flavin adenine dinucleotide oxidized + 8 H2O + 8 Nicotinamide adenine dinucleotide + Octadecanoate (n-C18:0) => 9 Acetyl-CoA + AMP + 8 Flavin adenine dinucleotide reduced + 8 H+ + 8 Nicotinamide adenine dinucleotide - reduced + Diphosphate  (cytosol)
Subsystem: Fatty Acid Metabolism

1. Formate dehydrogenase, EC 1.2.1.2
   Formate + Nicotinamide adenine dinucleotide => CO2 + Nicotinamide adenine dinucleotide - reduced  (cytosol)
   Genes: WP_026743705.1 or (BLU64_RS04595 [WP_026742624_1] and WP_026743862.1)
Subsystem: Methane metabolism

1. Formate Dehydrogenase(Ferredoxin dependent)
   CO2 + H+ + Ferredoxin (reduced form 4:2) => Formate + Ferredoxin (oxidized form 4:2)  (cytosol)
   Genes: WP_026741537.1
Subsystem: Wood Ljungadhl Pathway

1. Flavodoxin reductase (NADPH)
   2 Flavodoxin semi oxidized + Nicotinamide adenine dinucleotide phosphate - reduced => 2 Flavodoxin reduced + H+ + Nicotinamide adenine dinucleotide phosphate  (cytosol)
   Genes: (fldB [WP_026739682_1] and WP_026743602.1) or (fldA [WP_026743207_1] and WP_026743602.1)
Subsystem: Iron uptake and metabolism

1. FMN reductase  NADPH dependent
   FMN + H+ + Nicotinamide adenine dinucleotide phosphate - reduced => Nicotinamide adenine dinucleotide phosphate + Flavin mononucleotide reduced  (cytosol)
   Genes: nfsA [WP_026743426_1]
Subsystem: Membrane bioenergetics

1. Beta-glucuronidase (tryptophanyl)
   H2O + Tryptophanyl-beta-D-glucuronide => D-Glucuronate + H+ + L-Tryptophan  (cytosol)
2. Glucuronosyltransferase (tryptophanyl)
   L-Tryptophan + UDP-D-glucuronate <=> UDP + Tryptophanyl-beta-D-glucuronide  (cytosol)
Subsystem: Galactose metabolism

1. Glycolate oxidase, EC 1.1.3.15
   Glycolate + O2 => Glyoxylate + Hydrogen peroxide  (cytosol)
   Genes: WP_026742680.1
2. Glyoxylate oxidase
   Glyoxylate + H2O + Nicotinamide adenine dinucleotide => 2 H+ + Nicotinamide adenine dinucleotide - reduced + Oxalate  (cytosol)
   Genes: WP_026743286.1 or exaC [WP_026743863_1]
Subsystem: Glyoxylate and dicarboxylate metabolism

1. Glyoxalase I; Ni-dependent, EC 4.4.1.5
   (R)-S-Lactoylglutathione <=> Reduced glutathione + Methylglyoxal  (cytosol)
   Genes: gloA [WP_026742642_1]
Subsystem: Calvin cycle/Pentose phosphate pathway

1. 5-Methylcytosine aminohydrolase, EC 3.5.4.1
   H+ + H2O + 5-Methylcytosine <=> Ammonium + Thymine  (cytosol)
   Genes: WP_026744293.1
Subsystem: Nucleotide Metabolism

1. 2C-methyl-D-erythritol 2,4 cyclodiphosphate dehydratase
   2-C-methyl-D-erythritol 2,4-cyclodiphosphate + H+ => 1-hydroxy-2-methyl-2-(E)-butenyl 4-diphosphate + H2O  (cytosol)
   Genes: ispG [WP_026740089_1]
Subsystem: Polyprenyl Metabolism

1. Myo Inositol 1 phosphate synthase, EC 5.5.1.4
   D-Glucose 6-phosphate => 1D-myo-Inositol 1-phosphate  (cytosol)
   Genes: BLU64_RS09385 [WP_071999790_1]
Subsystem: Inositol phosphate metabolism

1. NADH dehydrogenase (ubiquinone-8 & 3.5 protons), EC 1.6.5.3
   4.5 H+ [cytosol] + Nicotinamide adenine dinucleotide - reduced [cytosol] + Ubiquinone-8 [cytosol] => Nicotinamide adenine dinucleotide [cytosol] + Ubiquinol-8 [cytosol] + 3.5 H+ [extracellular space]
   Genes: nuoK [WP_026739918_1] and nuoI [WP_026739920_1] and BLU64_RS06120 [WP_026739926_1] and WP_026741458.1 and nuoC [WP_026741459_1] and nuoF [WP_026741460_1] and WP_026741461.1 and nuoH [WP_026741462_1] and nuoJ [WP_026741463_1] and WP_026741464.1 and nuoM [WP_026741465_1] and WP_026741466.1 and nuoE [WP_051625411_1]
2. Succinyl-coA reductase (NADPH), EC 1.2.1.76
   H+ + Nicotinamide adenine dinucleotide phosphate - reduced + Succinyl-CoA <=> Coenzyme A + Nicotinamide adenine dinucleotide phosphate + Succinic semialdehyde  (cytosol)
   Genes: WP_026742573.1
Subsystem: Oxidoreduction of electron transfer metabolites

1. Ammomnium proton dissociation
   H+ + Ammonia <=> Ammonium  (cytosol)
   Genes: none (spontaneous)
Subsystem: Other

1. Nucleoside-triphosphatase (ATP), EC 3.6.4.9
   ATP + H2O => ADP + H+ + Phosphate  (cytosol)
   Genes: dnaK [WP_026741652_1] or rsgA [WP_026744315_1] or ftsH [WP_071999749_1]
2. ATP maintenance requirement, EC 3.6.1.15, 3.6.1.3, 3.6.1.5
   ATP + H2O => ADP + H+ + Phosphate  (cytosol)
   Genes: none (spontaneous)
Subsystem: Biomass and maintenance functions

1. NTRARz
   Nitrate + Reduced thioredoxin => H2O + Nitrite + Oxidized thioredoxin  (cytosol)
   Genes: BLU64_RS02095 [WP_026738801_1]
Subsystem: Nitrite metabolism

1. Ornithine transport via ABC system, EC 3.6.3.21
   ATP [cytosol] + H2O [cytosol] + Ornithine [extracellular space] => ADP [cytosol] + H+ [cytosol] + Ornithine [cytosol] + Phosphate [cytosol]
   Genes: BLU64_RS00525 [WP_026743073_1] and argT [WP_026743575_1] and BLU64_RS06195 [WP_026743576_1] and WP_036153336.1
Subsystem: ORN transport

1. Ornithine transacetylase, EC 2.3.1.35
   N2-Acetyl-L-ornithine + L-Glutamate <=> N-Acetyl-L-glutamate + Ornithine  (cytosol)
   Genes: BLU64_RS16120 [WP_026743709_1]
2. Phosphoserine:homoserine phosphotransferase
   L-Homoserine + O-Phospho-L-serine => O-Phospho-L-homoserine + L-Serine  (cytosol)
   Genes: yrfG [WP_026744238_1]
Subsystem: Amino Acid Metabolism

1. Pyruvate carboxylase, EC 6.4.1.1
   ATP + Bicarbonate + Pyruvate => ADP + H+ + Oxaloacetate + Phosphate  (cytosol)
   Genes: WP_099049269.1
2. Pyruvate dehydrogenase (dihydrolipoamide dehydrogenase) reversible, EC 1.8.1.4
   Nicotinamide adenine dinucleotide + Dihydrolipoamide => H+ + Nicotinamide adenine dinucleotide - reduced + Lipoamide  (cytosol)
   Genes: BLU64_RS13425 [WP_026743667_1]
Subsystem: TCA cycle

1. Pyruvate dehydrogenase (lipoamide), EC 1.2.4.1
   H+ + Pyruvate + Lipoamide => CO2 + S-Acetyldihydrolipoamide  (cytosol)
2. Pyruvate dehydrogenase (dihydrolipoamide) reversible, EC 2.3.1.12
   Coenzyme A + S-Acetyldihydrolipoamide <=> Acetyl-CoA + Dihydrolipoamide  (cytosol)
Subsystem: Gluconeogenesis

1. Polyphosphate kinase
   ATP + Diphosphate => ADP + Inorganic triphosphate  (cytosol)
   Genes: ppk1 [WP_026744121_1]
2. Polyphosphate kinase
   ATP + Phosphate => ADP + Diphosphate  (cytosol)
   Genes: ppk1 [WP_026744121_1]
Subsystem: Respiration

1. Raffinose hydrolyzing enzyme, EC 3.2.1.26
   H2O + Raffinose => D-Fructose + Melibiose  (cytosol)
   Genes: WP_026743823.1 or WP_026744066.1
Subsystem: Raffinose Metabolism

1. Raffinose hydrolase, EC 3.2.1.26
   H2O + Raffinose => D-Fructose + Melibiose  (periplasm)
   Genes: WP_026743823.1
Subsystem: Alternate Carbon source

1. Ribitol transport in via proton symporter
   H+ [extracellular space] + Ribitol [extracellular space] => H+ [cytosol] + Ribitol [cytosol]
2. Ribitol dehydrogenase, EC 1.1.1.56
   Nicotinamide adenine dinucleotide + Ribitol <=> H+ + Nicotinamide adenine dinucleotide - reduced + D-Ribulose  (cytosol)
Subsystem: Pentose and glucuronate interconversions

1. Sucrose phosphate synthase, EC 2.4.1.14
   D-Fructose 6-phosphate + UDPglucose => H+ + Sucrose 6-phosphate + UDP  (cytosol)
   Genes: BLU64_RS00935 [WP_026743151_1]
Subsystem: Glycogen and sucrose metabolism

1. Succinate:fumarate antiporter
   Succinate [cytosol] + Fumarate [extracellular space] <=> Fumarate [cytosol] + Succinate [extracellular space]
   Genes: BLU64_RS05570 [WP_026741545_1]
Subsystem: FUM transport

1. DTDP-4-dehydrorhamnose reductase, EC 1.1.1.133
   DTDP-L-rhamnose + Nicotinamide adenine dinucleotide phosphate <=> DTDP-4-dehydro-6-deoxy-L-mannose + H+ + Nicotinamide adenine dinucleotide phosphate - reduced  (cytosol)
   Genes: rfbD [WP_026742148_1]
Subsystem: Lipopolysaccharide biosynthesis

1. Hydrogen peroxide reductase (thioredoxin), EC 1.11.1.16
   Hydrogen peroxide + Reduced thioredoxin => 2 H2O + Oxidized thioredoxin  (cytosol)
   Genes: (trxA [WP_026739280_1] and bcp [WP_026742793_1]) or (bcp [WP_026742793_1] and trxC [WP_026743285_1])
Subsystem: Cofactor and Prosthetic Group Metabolism

1. L-allo-Threonine Aldolase, EC 4.1.2.5
   L-Allo-threonine => Acetaldehyde + Glycine  (cytosol)
   Genes: WP_026742323.1
2. Threonine aldolase, EC 4.1.2.5
   L-Threonine => Acetaldehyde + Glycine  (cytosol)
   Genes: WP_026742323.1
Subsystem: Glycine, serine, alanine, and threonine metabolism

1. Thiaminase, EC 3.5.99.2
   H2O + Thiamin => 4-Amino-5-hydroxymethyl-2-methylpyrimidine + 4-Methyl-5-(2-hydroxyethyl)-thiazole + H+  (cytosol)
Subsystem: Thiamine metabolism

1. Tryptophan transaminase, EC 2.6.1.27
   2-Oxoglutarate + L-Tryptophan <=> L-Glutamate + Indolepyruvate  (cytosol)
   Genes: BLU64_RS07405 [WP_026741747_1] or gsiC [WP_026743322_1] or BLU64_RS16315 [WP_026744194_1] or pdxR [WP_051625579_1]
Subsystem: Tryptophan metabolism

1. Urea transport via ABC system (periplasm)
   ATP [cytosol] + H2O [cytosol] + Urea [periplasm] => ADP [cytosol] + H+ [cytosol] + Phosphate [cytosol] + Urea [cytosol]
   Genes: WP_026741999.1 and WP_026742000.1 and WP_026742001.1 and WP_026742003.1 and BLU64_RS14230 [WP_026742010_1]
Subsystem: Transport, ABC system